Lipid metabolism > sphingolipid biosynthesis > glycosylinositol phosphorylceramide (GIPC) biosynthesis > GIPC N-acetylglucosamine transferase (GINT1)
Schrenkiella parvula, MapMan bin assignment (PLAZA 5.0)

Identifier: 5.4.14.4
Parent bin: Lipid metabolism > sphingolipid biosynthesis > glycosylinositol phosphorylceramide (GIPC) biosynthesis

Genes assigned to this bin (1):
- Sp1g23120
